# RNA biosynthesis > transcriptional regulation > AHL transcription factor superfamily > clade-B transcription factor (AHL)

Organism: Lolium perenne
Source: MapMan bin assignment (PLAZA 5.0)

Genes assigned to this bin (8):
V3.Lp_chr5_0G15528 V3.Lp_chr6_0G9588 V3.Lp_chr7_0.1G3742 V3.Lp_chr2_0G20198 V3.Lp_chr6_0G19046 V3.Lp_chr1_0G11466 V3.Lp_chr5_0G7840 V3.Lp_chr7_0.1G7710

Identifier: 15.5.8.2
Parent bin: RNA biosynthesis > transcriptional regulation > AHL transcription factor superfamily
